A KEGG organism pathway
Organism: Megasphaera sueciensis (Prokaryotes > Bacteria > other Bacillota > Megasphaera)
Genes are placed on KEGG's reference pathway by orthology. The organism may not use every step.
Only part of this genome's gene assignments is listed here.

[Reactions]
* Fumarate <=> (S)-Malate. (S)-Malate <=> Fumarate + H2O (R01082, EC 4.2.1.2). Catalysed by fumarate hydratase, class II: fumC (NXG62_01505).

This pathway is Citrate cycle (TCA cycle) - Megasphaera sueciensis.
KEGG pathway msue00020
Class: Metabolism > Carbohydrate metabolism
